RNA biosynthesis > RNA polymerase II-dependent transcription > transcription co-activation > MEDIATOR complex > head module > component MED8
Quercus lobata, MapMan bin assignment (PLAZA 5.0)

Identifier: 15.3.4.4.1.2
Parent bin: RNA biosynthesis > RNA polymerase II-dependent transcription > transcription co-activation > MEDIATOR complex > head module

Genes assigned to this bin (3):
- QL03p033126
- QL05p084035
- QL08p038027
